# Ethylbenzene degradation - Burkholderia arboris
KEGG pathway bari00642
Organism: Burkholderia arboris (Prokaryotes > Bacteria > Betaproteobacteria > Burkholderia)
The steps and any description are KEGG's general ones. This genome's genes are matched to them by orthology.
Class: Metabolism > Xenobiotics biodegradation and metabolism

## Reactions
- Ethylbenzene => Styrene. Ethylbenzene <=> Styrene + 2 H+ (R05424, EC 1.14.12.12). Catalysed by naphthalene 1,2-dioxygenase ferredoxin component: NLX30_26745.
- Ethylbenzene => (S)-1-Phenylethanol. Ethylbenzene + Oxygen + NADH + H+ <=> (S)-1-Phenylethanol + NAD+ + H2O (R05425, EC 1.14.12.12). Catalysed by naphthalene 1,2-dioxygenase ferredoxin component: NLX30_26745.
- Acetophenone => 2-Hydroxyacetophenone. 2 Acetophenone + Oxygen <=> 2 2-Hydroxyacetophenone (R05427, EC 1.14.12.12). Catalysed by naphthalene 1,2-dioxygenase ferredoxin component: NLX30_26745.
- Benzoylacetyl-CoA => Acetyl-CoA + Benzoyl-CoA. Benzoylacetyl-CoA + CoA <=> Benzoyl-CoA + Acetyl-CoA (R05506, EC 2.3.1.16). Catalysed by acetyl-CoA acyltransferase: NLX30_11170, NLX30_15780, NLX30_30075, NLX30_30105.
- (S)-1-Phenylethanol => Acetophenone. (S)-1-Phenylethanol + Oxygen + NADH + H+ <=> Acetophenone + NAD+ + 2 H2O (R05426, EC 1.14.12.12). Catalysed by naphthalene 1,2-dioxygenase ferredoxin component: NLX30_26745.

## Compounds on the reference map, across all species
Acetyl-CoA; Propanoate; Benzoyl-CoA; 2-Hydroxy-2,4-pentadienoate; cis-1,2-Dihydro-3-ethylcatechol; 3-Ethylcatechol; Styrene; Ethylbenzene; Acetophenone; 3-Oxo-3-phenylpropanoate; Benzoylacetyl-CoA; 2-Hydroxy-6-oxo-octa-2,4-dienoate; 2-Hydroxyacetophenone; (S)-1-Phenylethanol

## Related pathways
- Benzoate degradation; Pyruvate metabolism; Propanoate metabolism; Styrene degradation
